# Taurine and hypotaurine metabolism - Candidatus Sulfidibacterium hydrothermale
KEGG pathway shyr00430
Organism: Candidatus Sulfidibacterium hydrothermale (Prokaryotes > Bacteria > Bacteroidota > Sulfidibacterium)
Genes are placed on KEGG's reference pathway by orthology. The organism may not use every step.
Class: Metabolism > Metabolism of other amino acids

## Phosphate acetyltransferase-acetate kinase pathway, acetyl-CoA => acetate (module M00579, complete in this genome)
1. Acetyl-CoA <=> Acetyl phosphate. Acetyl-CoA + Orthophosphate <=> CoA + Acetyl phosphate (R00230, EC 2.3.1.8). Catalysed by phosphate acetyltransferase: pta (LA303_10520).
2. Acetyl phosphate <=> Acetate. ATP + Acetate <=> ADP + Acetyl phosphate (R00315, EC 2.7.2.1). Catalysed by acetate kinase: LA303_10510.

## Further reactions
- L-Cysteate => Taurine. L-Cysteate <=> Taurine + CO2 (R01682, EC 4.1.1.15). Catalysed by glutamate decarboxylase: LA303_13185.
- Taurine => 5-L-Glutamyl-taurine. (5-L-Glutamyl)-peptide + Taurine <=> Peptide + 5-L-Glutamyl-taurine (R01687, EC 2.3.2.2). Catalysed by gamma-glutamyltranspeptidase / glutathione hydrolase: ggt (LA303_11155).
- L-Alanine <=> Pyruvate. L-Alanine + NAD+ + H2O <=> Pyruvate + Ammonia + NADH + H+ (R00396, EC 1.4.1.1). Catalysed by alanine dehydrogenase: LA303_08490.
- 3-Sulfino-L-alanine => Hypotaurine. 3-Sulfino-L-alanine <=> Hypotaurine + CO2 (R02466, EC 4.1.1.15). Catalysed by glutamate decarboxylase: LA303_13185.

## Compounds on the reference map, across all species
Pyruvate; Acetyl-CoA; L-Glutamate; 2-Oxoglutarate; Acetate; L-Alanine; Acetaldehyde; Sulfite; L-Cysteine; Acetyl phosphate; Taurine; L-Cysteate; Hypotaurine; Sulfoacetaldehyde; 3-Sulfino-L-alanine; Cysteamine; Taurocyamine; N-Phosphotaurocyamine; Taurocholate; 2-Hydroxyethanesulfonate; 5-L-Glutamyl-taurine; Aminoacetaldehyde; Sulfoacetate; Sulfoacetyl-CoA

## Modules complete in this genome
- Phosphate acetyltransferase-acetate kinase pathway, acetyl-CoA => acetate (M00579)

## Related pathways
- Cysteine and methionine metabolism; Cyanoamino acid metabolism; Glutathione metabolism; Pyruvate metabolism; Sulfur metabolism
